Organism: Acidisarcina polymorpha. Proteins placed by automatic annotation (unreviewed entries).

Sub-pathway: lipid IV(A) from (3R)-3-hydroxytetradecanoyl-[acyl-carrier-protein] and UDP-N-acetyl-alpha-D-glucosamine
Step 2 of 6: UDP-3-O-acyl-N-acetylglucosamine deacetylase (EC 3.5.1.108). Genes: lpxC (ACPOL_3925, A0A2Z5G322)
  a UDP-3-O-[(3R)-3-hydroxyacyl]-N-acetyl-alpha-D-glucosamine + H2O = a UDP-3-O-[(3R)-3-hydroxyacyl]-alpha-D-glucosamine + acetate [RHEA:67816]
Step 6 of 6: tetraacyldisaccharide 4'-kinase (EC 2.7.1.130). Genes: lpxK (ACPOL_6102, A0A2Z5G9U6)
  a lipid A disaccharide + ATP = a lipid IVA + ADP + H(+) [RHEA:67840]

Pathway: lipid IV(A) biosynthesis (glycolipid biosynthesis) in Acidisarcina polymorpha.
